# Cell cycle organisation > organelle division > plastid division > FtsZ prokaryotic-tubulin filaments > component FtsZ2

Organism: Panicum hallii
Source: MapMan bin assignment (PLAZA 5.0)

Genes assigned to this bin (2):
- Pahal.3G259900
- Pahal.4G112600

Identifier: 13.6.1.1.2
Parent bin: Cell cycle organisation > organelle division > plastid division > FtsZ prokaryotic-tubulin filaments
